Organism: Manihot esculenta
Source: MapMan bin assignment (MapMan store resource 540)

Genes assigned to this bin (4):
LOC110626142, LOC110610075, LOC110610433, LOC110601263

MapMan bin: Protein biosynthesis > organelle machinery > translation initiation > initiation factor (IF-2)
Identifier: 17.6.3.3
Parent bin: Protein biosynthesis > organelle machinery > translation initiation
